Cholesterol metabolism in Pycnonotus jocosus

Class: Steroid metabolism. Proteins placed by automatic annotation (unreviewed entries).

Member: glucosylceramidase (EC 3.2.1.45); galactosylceramidase (EC 3.2.1.46). Genes: Gba_0 (PYCJOC_R13179, A0A7L2NSS9)
  a beta-D-glucosyl-(1<->1')-N-acylsphing-4-enine + H2O = an N-acylsphing-4-enine + D-glucose [RHEA:13269]
  cholesteryl 3-beta-D-glucoside + H2O = cholesterol + D-glucose [RHEA:11956]
  a beta-D-glucosyl-(1<->1')-N-acylsphing-4-enine + cholesterol = cholesteryl 3-beta-D-glucoside + an N-acylsphing-4-enine [RHEA:58264]
  a beta-D-galactosyl-(1<->1')-N-acylsphing-4-enine + H2O = D-galactose + an N-acylsphing-4-enine [RHEA:14297]
  1-(beta-D-galactosyl)-N-dodecanoylsphing-4-enine + cholesterol = cholesteryl 3-beta-D-galactoside + N-dodecanoylsphing-4-enine [RHEA:70255]
  a beta-D-galactosyl-(1<->1')-N-acylsphing-4-enine + cholesterol = cholesteryl 3-beta-D-galactoside + an N-acylsphing-4-enine [RHEA:70235]
  beta-D-glucosyl-N-(9Z-octadecenoyl)-sphing-4E-enine + cholesterol = N-(9Z-octadecenoyl)-sphing-4-enine + cholesteryl 3-beta-D-glucoside [RHEA:58324]
  beta-D-glucosyl-N-dodecanoylsphing-4-enine + cholesterol = N-dodecanoylsphing-4-enine + cholesteryl 3-beta-D-glucoside [RHEA:70307]
  beta-D-glucosyl-N-octanoylsphing-4E-enine + cholesterol = N-octanoylsphing-4-enine + cholesteryl 3-beta-D-glucoside [RHEA:70303]
  beta-D-glucosyl-(1<->1')-N-(15Z-tetracosenoyl)-sphing-4-enine + cholesterol = N-(15Z-tetracosenoyl)-sphing-4-enine + cholesteryl 3-beta-D-glucoside [RHEA:70315]
  beta-D-glucosyl-(1<->1)-N-octadecanoylsphing-4-enine + cholesterol = cholesteryl 3-beta-D-glucoside + N-octadecanoylsphing-4-enine [RHEA:70311]
  a beta-D-xylosyl-(1<->1')-N-acylsphing-4-enine + cholesterol = cholesteryl 3-beta-D-xyloside + an N-acylsphing-4-enine [RHEA:70239]
  beta-D-xylosyl-(1<->1')-N-(9Z-octadecenoyl)-sphing-4-enine + cholesterol = cholesteryl 3-beta-D-xyloside + N-(9Z-octadecenoyl)-sphing-4-enine [RHEA:70251]
Member: glucosylceramidase (EC 3.2.1.45); galactosylceramidase (EC 3.2.1.46). Genes: Gba_1 (PYCJOC_R13180, A0A7L2NT98)
  a beta-D-glucosyl-(1<->1')-N-acylsphing-4-enine + H2O = an N-acylsphing-4-enine + D-glucose [RHEA:13269]
  a beta-D-galactosyl-(1<->1')-N-acylsphing-4-enine + H2O = D-galactose + an N-acylsphing-4-enine [RHEA:14297]
  a beta-D-glucosyl-(1<->1')-N-acylsphing-4-enine + cholesterol = cholesteryl 3-beta-D-glucoside + an N-acylsphing-4-enine [RHEA:58264]
  cholesteryl 3-beta-D-glucoside + H2O = cholesterol + D-glucose [RHEA:11956]
  1-(beta-D-galactosyl)-N-dodecanoylsphing-4-enine + cholesterol = cholesteryl 3-beta-D-galactoside + N-dodecanoylsphing-4-enine [RHEA:70255]
  beta-D-glucosyl-N-(9Z-octadecenoyl)-sphing-4E-enine + cholesterol = N-(9Z-octadecenoyl)-sphing-4-enine + cholesteryl 3-beta-D-glucoside [RHEA:58324]
  a beta-D-galactosyl-(1<->1')-N-acylsphing-4-enine + cholesterol = cholesteryl 3-beta-D-galactoside + an N-acylsphing-4-enine [RHEA:70235]
  a beta-D-xylosyl-(1<->1')-N-acylsphing-4-enine + cholesterol = cholesteryl 3-beta-D-xyloside + an N-acylsphing-4-enine [RHEA:70239]
  beta-D-glucosyl-N-dodecanoylsphing-4-enine + cholesterol = N-dodecanoylsphing-4-enine + cholesteryl 3-beta-D-glucoside [RHEA:70307]
  beta-D-glucosyl-N-octanoylsphing-4E-enine + cholesterol = N-octanoylsphing-4-enine + cholesteryl 3-beta-D-glucoside [RHEA:70303]
  beta-D-glucosyl-(1<->1')-N-(15Z-tetracosenoyl)-sphing-4-enine + cholesterol = N-(15Z-tetracosenoyl)-sphing-4-enine + cholesteryl 3-beta-D-glucoside [RHEA:70315]
  beta-D-xylosyl-(1<->1')-N-(9Z-octadecenoyl)-sphing-4-enine + cholesterol = cholesteryl 3-beta-D-xyloside + N-(9Z-octadecenoyl)-sphing-4-enine [RHEA:70251]
  beta-D-glucosyl-(1<->1)-N-octadecanoylsphing-4-enine + cholesterol = cholesteryl 3-beta-D-glucoside + N-octadecanoylsphing-4-enine [RHEA:70311]
Member: adrenodoxin-NADP(+) reductase (EC 1.18.1.6). Genes: Fdxr (PYCJOC_R00053, A0A7L2P2L9)
  2 reduced [adrenodoxin] + NADP(+) + H(+) = 2 oxidized [adrenodoxin] + NADPH [RHEA:42312]
Member: galactosylceramidase (EC 3.2.1.46); glucosylceramidase (EC 3.2.1.45). Genes: Gba_4 (PYCJOC_R13186, A0A7L2NT50)
  beta-D-glucosyl-N-(9Z-octadecenoyl)-sphing-4E-enine + cholesterol = N-(9Z-octadecenoyl)-sphing-4-enine + cholesteryl 3-beta-D-glucoside [RHEA:58324]
  cholesteryl 3-beta-D-glucoside + H2O = cholesterol + D-glucose [RHEA:11956]
  a beta-D-galactosyl-(1<->1')-N-acylsphing-4-enine + H2O = D-galactose + an N-acylsphing-4-enine [RHEA:14297]
  a beta-D-glucosyl-(1<->1')-N-acylsphing-4-enine + cholesterol = cholesteryl 3-beta-D-glucoside + an N-acylsphing-4-enine [RHEA:58264]
  a beta-D-glucosyl-(1<->1')-N-acylsphing-4-enine + H2O = an N-acylsphing-4-enine + D-glucose [RHEA:13269]
  a beta-D-galactosyl-(1<->1')-N-acylsphing-4-enine + cholesterol = cholesteryl 3-beta-D-galactoside + an N-acylsphing-4-enine [RHEA:70235]
  1-(beta-D-galactosyl)-N-dodecanoylsphing-4-enine + cholesterol = cholesteryl 3-beta-D-galactoside + N-dodecanoylsphing-4-enine [RHEA:70255]
  beta-D-glucosyl-N-dodecanoylsphing-4-enine + cholesterol = N-dodecanoylsphing-4-enine + cholesteryl 3-beta-D-glucoside [RHEA:70307]
  a beta-D-xylosyl-(1<->1')-N-acylsphing-4-enine + cholesterol = cholesteryl 3-beta-D-xyloside + an N-acylsphing-4-enine [RHEA:70239]
  beta-D-glucosyl-N-octanoylsphing-4E-enine + cholesterol = N-octanoylsphing-4-enine + cholesteryl 3-beta-D-glucoside [RHEA:70303]
  beta-D-glucosyl-(1<->1')-N-(15Z-tetracosenoyl)-sphing-4-enine + cholesterol = N-(15Z-tetracosenoyl)-sphing-4-enine + cholesteryl 3-beta-D-glucoside [RHEA:70315]
  beta-D-xylosyl-(1<->1')-N-(9Z-octadecenoyl)-sphing-4-enine + cholesterol = cholesteryl 3-beta-D-xyloside + N-(9Z-octadecenoyl)-sphing-4-enine [RHEA:70251]
  beta-D-glucosyl-(1<->1)-N-octadecanoylsphing-4-enine + cholesterol = cholesteryl 3-beta-D-glucoside + N-octadecanoylsphing-4-enine [RHEA:70311]
Member: glucosylceramidase (EC 3.2.1.45); galactosylceramidase (EC 3.2.1.46). Genes: Gba_3 (PYCJOC_R13185, A0A7L2NT23)
  a beta-D-galactosyl-(1<->1')-N-acylsphing-4-enine + cholesterol = cholesteryl 3-beta-D-galactoside + an N-acylsphing-4-enine [RHEA:70235]
  1-(beta-D-galactosyl)-N-dodecanoylsphing-4-enine + cholesterol = cholesteryl 3-beta-D-galactoside + N-dodecanoylsphing-4-enine [RHEA:70255]
  beta-D-glucosyl-N-(9Z-octadecenoyl)-sphing-4E-enine + cholesterol = N-(9Z-octadecenoyl)-sphing-4-enine + cholesteryl 3-beta-D-glucoside [RHEA:58324]
  a beta-D-glucosyl-(1<->1')-N-acylsphing-4-enine + H2O = an N-acylsphing-4-enine + D-glucose [RHEA:13269]
  a beta-D-galactosyl-(1<->1')-N-acylsphing-4-enine + H2O = D-galactose + an N-acylsphing-4-enine [RHEA:14297]
  cholesteryl 3-beta-D-glucoside + H2O = cholesterol + D-glucose [RHEA:11956]
  a beta-D-glucosyl-(1<->1')-N-acylsphing-4-enine + cholesterol = cholesteryl 3-beta-D-glucoside + an N-acylsphing-4-enine [RHEA:58264]
  a beta-D-xylosyl-(1<->1')-N-acylsphing-4-enine + cholesterol = cholesteryl 3-beta-D-xyloside + an N-acylsphing-4-enine [RHEA:70239]
  beta-D-xylosyl-(1<->1')-N-(9Z-octadecenoyl)-sphing-4-enine + cholesterol = cholesteryl 3-beta-D-xyloside + N-(9Z-octadecenoyl)-sphing-4-enine [RHEA:70251]
  beta-D-glucosyl-(1<->1)-N-octadecanoylsphing-4-enine + cholesterol = cholesteryl 3-beta-D-glucoside + N-octadecanoylsphing-4-enine [RHEA:70311]
  beta-D-glucosyl-N-octanoylsphing-4E-enine + cholesterol = N-octanoylsphing-4-enine + cholesteryl 3-beta-D-glucoside [RHEA:70303]
  beta-D-glucosyl-(1<->1')-N-(15Z-tetracosenoyl)-sphing-4-enine + cholesterol = N-(15Z-tetracosenoyl)-sphing-4-enine + cholesteryl 3-beta-D-glucoside [RHEA:70315]
  beta-D-glucosyl-N-dodecanoylsphing-4-enine + cholesterol = N-dodecanoylsphing-4-enine + cholesteryl 3-beta-D-glucoside [RHEA:70307]
Member: glucosylceramidase (EC 3.2.1.45); galactosylceramidase (EC 3.2.1.46). Genes: Gba_2 (PYCJOC_R13183, A0A7L2NSH5)
  1-(beta-D-galactosyl)-N-dodecanoylsphing-4-enine + cholesterol = cholesteryl 3-beta-D-galactoside + N-dodecanoylsphing-4-enine [RHEA:70255]
  beta-D-glucosyl-N-(9Z-octadecenoyl)-sphing-4E-enine + cholesterol = N-(9Z-octadecenoyl)-sphing-4-enine + cholesteryl 3-beta-D-glucoside [RHEA:58324]
  a beta-D-galactosyl-(1<->1')-N-acylsphing-4-enine + cholesterol = cholesteryl 3-beta-D-galactoside + an N-acylsphing-4-enine [RHEA:70235]
  a beta-D-glucosyl-(1<->1')-N-acylsphing-4-enine + H2O = an N-acylsphing-4-enine + D-glucose [RHEA:13269]
  cholesteryl 3-beta-D-glucoside + H2O = cholesterol + D-glucose [RHEA:11956]
  a beta-D-galactosyl-(1<->1')-N-acylsphing-4-enine + H2O = D-galactose + an N-acylsphing-4-enine [RHEA:14297]
  a beta-D-glucosyl-(1<->1')-N-acylsphing-4-enine + cholesterol = cholesteryl 3-beta-D-glucoside + an N-acylsphing-4-enine [RHEA:58264]
  beta-D-xylosyl-(1<->1')-N-(9Z-octadecenoyl)-sphing-4-enine + cholesterol = cholesteryl 3-beta-D-xyloside + N-(9Z-octadecenoyl)-sphing-4-enine [RHEA:70251]
  beta-D-glucosyl-(1<->1)-N-octadecanoylsphing-4-enine + cholesterol = cholesteryl 3-beta-D-glucoside + N-octadecanoylsphing-4-enine [RHEA:70311]
  beta-D-glucosyl-N-dodecanoylsphing-4-enine + cholesterol = N-dodecanoylsphing-4-enine + cholesteryl 3-beta-D-glucoside [RHEA:70307]
  beta-D-glucosyl-N-octanoylsphing-4E-enine + cholesterol = N-octanoylsphing-4-enine + cholesteryl 3-beta-D-glucoside [RHEA:70303]
  beta-D-glucosyl-(1<->1')-N-(15Z-tetracosenoyl)-sphing-4-enine + cholesterol = N-(15Z-tetracosenoyl)-sphing-4-enine + cholesteryl 3-beta-D-glucoside [RHEA:70315]
  a beta-D-xylosyl-(1<->1')-N-acylsphing-4-enine + cholesterol = cholesteryl 3-beta-D-xyloside + an N-acylsphing-4-enine [RHEA:70239]
Other members. Genes: Star (PYCJOC_R10536, A0A7L2NXR4)
